Fatty acid biosynthesis in Thiothrix nivea DSM 5205

Class: Lipid metabolism. Proteins placed by automatic annotation (unreviewed entries).

Member: enoyl-[acyl-carrier-protein] reductase (NADH) (EC 1.3.1.9). Genes: Thini_1687 (A0A656HFU8)
  a 2,3-saturated acyl-[ACP] + NAD(+) = a (2E)-enoyl-[ACP] + NADH + H(+) [RHEA:10240]
Member: beta-ketoacyl-[acyl-carrier-protein] synthase III (EC 2.3.1.180). Genes: fabH (Thini_4466, A0A656HIZ2)
  malonyl-[ACP] + acetyl-CoA + H(+) = 3-oxobutanoyl-[ACP] + CO2 + CoA [RHEA:12080]
Member: 3-hydroxyacyl-[acyl-carrier-protein] dehydratase (EC 4.2.1.59); trans-2-decenoyl-[acyl-carrier-protein] isomerase (EC 5.3.3.14). Genes: fabA (Thini_2377, A0A656HCR1)
  a (3R)-hydroxyacyl-[ACP] = a (2E)-enoyl-[ACP] + H2O [RHEA:13097]
  (3R)-hydroxydecanoyl-[ACP] = (2E)-decenoyl-[ACP] + H2O [RHEA:41860]
  (2E)-decenoyl-[ACP] = (3Z)-decenoyl-[ACP] [RHEA:23568]
Member: 3-oxoacyl-[acyl-carrier-protein] reductase (EC 1.1.1.100). Genes: Thini_0298 (A0A656HC21)
  a (3R)-hydroxyacyl-[ACP] + NADP(+) = a 3-oxoacyl-[ACP] + NADPH + H(+) [RHEA:17397]
Member: beta-ketoacyl-[acyl-carrier-protein] synthase I (EC 2.3.1.41); beta-ketoacyl-[acyl-carrier-protein] synthase II (EC 2.3.1.179). Genes: Thini_0300 (A0A656H935)
  a fatty acyl-[ACP] + malonyl-[ACP] + H(+) = a 3-oxoacyl-[ACP] + holo-[ACP] + CO2 [RHEA:22836]
  (9Z)-hexadecenoyl-[ACP] + malonyl-[ACP] + H(+) = 3-oxo-(11Z)-octadecenoyl-[ACP] + holo-[ACP] + CO2 [RHEA:55040]
Other members. Genes: Thini_0137 (A0A656H9M5), acpP (Thini_0299, A0A656H9V0)
